DTDP-L-rhamnose biosynthesis in Nitrosomonas eutropha C91

Class: Carbohydrate biosynthesis. Proteins placed by automatic annotation (unreviewed entries).

Member: dTDP-4-dehydrorhamnose 3,5-epimerase (EC 5.1.3.13). Genes: Neut_2244 (Q0ADX1)
  dTDP-4-dehydro-6-deoxy-alpha-D-glucose = dTDP-4-dehydro-beta-L-rhamnose [RHEA:16969]
Member: dTDP-4-dehydrorhamnose reductase (EC 1.1.1.133). Genes: Neut_2401 (Q0ADG8)
  dTDP-beta-L-rhamnose + NADP(+) = dTDP-4-dehydro-beta-L-rhamnose + NADPH + H(+) [RHEA:21796]
